Organism: Lotus japonicus
Source: MapMan bin assignment (PLAZA 5.0)

Genes assigned to this bin (1):
- Lj5g0018581

MapMan bin: RNA processing > organelle machinery > pre-mRNA splicing > plastidial RNA splicing > splicing factor (CFM3)
Identifier: 16.11.4.1.3
Parent bin: RNA processing > organelle machinery > pre-mRNA splicing > plastidial RNA splicing
